Organism: Cylindrospermum stagnale PCC 7417. Proteins placed by automatic annotation (unreviewed entries).

Sub-pathway: L-seryl-tRNA(Sec) from L-serine and tRNA(Sec)
Step 1 of 1: serine--tRNA ligase (EC 6.1.1.11). Genes: serS (Cylst_3693, K9X246)
  tRNA(Sec) + L-serine + ATP = L-seryl-tRNA(Sec) + AMP + diphosphate + H(+) [RHEA:42580]
  tRNA(Ser) + L-serine + ATP = L-seryl-tRNA(Ser) + AMP + diphosphate + H(+) [RHEA:12292]

Pathway: selenocysteinyl-tRNA(Sec) biosynthesis (aminoacyl-trna biosynthesis) in Cylindrospermum stagnale PCC 7417.
